Nucleotide metabolism > purines > ribonucleotide (RN) anabolism > succino-aminoimidazole-carboximide RN synthetase (PUR7)
Physcomitrium patens, MapMan bin assignment (MapMan store resource 542)

Identifier: 6.1.1.7
Parent bin: Nucleotide metabolism > purines > ribonucleotide (RN) anabolism

Genes assigned to this bin (1):
- pp3c23_9790v3.1
